RNA processing > pre-mRNA splicing > U12-type-intron-specific minor spliceosome > U11 small nuclear ribonucleoprotein particle (snRNP) > protein factor (U11-48K)
Solanum tuberosum, MapMan bin assignment (PLAZA 5.0)

Identifier: 16.2.4.1.2
Parent bin: RNA processing > pre-mRNA splicing > U12-type-intron-specific minor spliceosome > U11 small nuclear ribonucleoprotein particle (snRNP)

Genes assigned to this bin (1):
- LOC102582686 (U11/U12 small nuclear ribonucleoprotein 48 kDa protein)
